MapMan bin: Lipid metabolism > lipid trafficking > fatty acid export protein (FAX)
Species: Quercus lobata
Database: MapMan bin assignment (PLAZA 5.0)
Identifier: 5.8.3
Parent bin: Lipid metabolism > lipid trafficking

Genes assigned to this bin (6):
LOC115951210 LOC115954019 QL02p076199 QL07p004140 QL08p010712 QL08p011155
